Cationic antimicrobial peptide (CAMP) resistance - Helicobacter mustelae
KEGG pathway hms01503
Organism: Helicobacter mustelae (Prokaryotes > Bacteria > Campylobacterota > Helicobacter)
Derived from the reference map by orthology, which does not show that the pathway is active here.
Class: Human Diseases > Drug resistance: antimicrobial

Cationic antimicrobial peptides (CAMPs) play an important role in host defense against microbial infection and are key components of the innate immune response. These are found among all classes of life ranging from prokaryotes to humans. In addition to the natural peptides, thousands of synthetic variants have been produced. CAMPs weaken the integrity of the bacterial inner and outer membranes and subsequently kill bacterial cells. On the other hand, bacteria have developed a number of mechanisms against CAMPs. These resistance mechanisms include decreased affinity to CAMPs by substitution of anionic cell surface constituents with cationic molecules; biosynthesis and crosslinking of cell envelope components; external trapping mechanisms that bind or neutralize the CAMPs by direct secretion of proteins, or the release of CAMPs binding molecules from the host cell surface; membrane efflux pumps; and production of peptidases.

Interactions and regulation (reference wiring, genes placed by orthology)
  lpxA activates KDO2-lipid A.

Genes
  HMU13830: putative membrane-associated sulfatase [K03760; EC 2.7.8.43]
  HMU05960: putative N-acetylmuramoyl-L-alanine amidase [K01448; EC 3.5.1.28]
  htrA (HMU01920): serine protease (protease DO) [K04771; EC 3.4.21.107]
  lpxA (HMU00450): Putative UDP-N-acetylglucosamine acyltransferase [K00677; EC 2.3.1.129]
